AGORA2 Vibrio cholerae A1552: Fatty acid synthesis
Organism: Vibrio cholerae A1552
110 reactions and 13 genes.

- 2-Methylprop-2-enoyl-CoA + Water → (S)-3-Hydroxyisobutyryl-CoA in the cytosol. 3-hydroxyacyl-CoA dehydratase (3-hydroxyisobutyryl-CoA) (EC 4.2.1.17), encoded by C1H56_RS14085 or C1H56_RS04030. MetaNetX MNXR32870.
- 2-methylcrotonoyl-CoA(4-) + Water ⇌ (2S,3S)-3-hydroxy-2-methylbutanoyl-CoA(4-) in the cytosol. 2-Methylprop-2-enoyl-CoA (2-Methylbut-2-enoyl-CoA) (EC 4.2.1.17), encoded by C1H56_RS14085 or C1H56_RS04030. MetaNetX MNXR1873.
- (2S,3S)-3-hydroxy-2-methylbutanoyl-CoA(4-) + Nicotinamide adenine dinucleotide ⇌ 2-methylacetoacetyl-CoA(4-) + proton + Nicotinamide adenine dinucleotide - reduced in the cytosol. 3-hydroxyacyl-CoA dehydrogenase (2-Methylacetoacetyl-CoA) (EC 1.1.1.35), encoded by (C1H56_RS04030 or C1H56_RS14085) and unknown gene. MetaNetX MNXR2909.
- ATP + Coenzyme A + tetradecanoate (n-C14:0) → AMP + Diphosphate + Tetradecanoyl-CoA (n-C14:0CoA) in the cytosol. Fatty-Acid- Coenzyme A Ligase (Tetradecanoate) (EC 6.2.1.3), encoded by C1H56_RS08895 or C1H56_RS19750 or C1H56_RS11360 or C1H56_RS13535 or C1H56_RS10650.
- ATP + Coenzyme A + Hexadecanoate (n-C16:0) → AMP + Palmitoyl-CoA (n-C16:0CoA) + Diphosphate in the cytosol. C160 Fatty Acid Activation (EC 6.2.1.3), encoded by C1H56_RS11360 or C1H56_RS08895 or C1H56_RS19750 or C1H56_RS10650 or C1H56_RS13535.
- ATP + Coenzyme A + Hexadecenoate (n-C16:1) ⇌ AMP + Hexadecenoyl-CoA (n-C16:1CoA) + Diphosphate in the cytosol. Fatty-Acid- Coenzyme A Ligase (Hexadecenoate), encoded by C1H56_RS13535 or C1H56_RS10650 or C1H56_RS08895 or C1H56_RS19750 or C1H56_RS11360. MetaNetX MNXR99156.
- ATP + Coenzyme A + octadecanoate (n-C18:0) → AMP + Diphosphate + Stearoyl-CoA (n-C18:0CoA) in the cytosol. C180 Fatty Acid Activation (EC 6.2.1.3), encoded by C1H56_RS11360 or C1H56_RS08895 or C1H56_RS19750 or C1H56_RS10650 or C1H56_RS13535.
- ATP + Coenzyme A + octadecenoate (n-C18:1) → AMP + Octadecenoyl-CoA (n-C18:1CoA) + Diphosphate in the cytosol. C181 Fatty Acid Activation (EC 6.2.1.3), encoded by C1H56_RS19750 or C1H56_RS08895 or C1H56_RS11360 or C1H56_RS13535 or C1H56_RS10650.
- ATP + Coenzyme A + Fatty acid (Anteiso-C15:0) ⇌ fa4coa,Anteiso-C15:0 CoA Anteisopentadecanoyl-CoA + AMP + Diphosphate in the cytosol. fatty-acid--CoA ligase (ANTEISO15) (EC 6.2.1.3), encoded by C1H56_RS19750 or C1H56_RS08895 or C1H56_RS11360 or C1H56_RS13535 or C1H56_RS10650. MetaNetX MNXR27602.
- ATP + Coenzyme A + Fatty acid (Anteiso-C17:0) ⇌ fa12coa,Anteiso-C17:0 CoA Anteisoheptadecanoyl-CoA + AMP + Diphosphate in the cytosol. fatty-acid--CoA ligase (ANTEISO17) (EC 6.2.1.3), encoded by C1H56_RS10650 or C1H56_RS13535 or C1H56_RS11360 or C1H56_RS19750 or C1H56_RS08895. MetaNetX MNXR27605.
- ATP + Coenzyme A + Fatty acid (Iso-C14:0) ⇌ AMP + fa1coa,Iso-C14:0 CoA Isotetradecanoyl-CoA + Diphosphate in the cytosol. fatty-acid--CoA ligase (ISO14) (EC 6.2.1.3), encoded by C1H56_RS10650 or C1H56_RS13535 or C1H56_RS11360 or C1H56_RS08895 or C1H56_RS19750. MetaNetX MNXR27601.
- ATP + Coenzyme A + Fatty acid (Iso-C15:0) ⇌ AMP + fa3coa,Iso-C15:0 CoA Isopentadecanoyl-CoA + Diphosphate in the cytosol. fatty-acid--CoA ligase (ISO15) (EC 6.2.1.3), encoded by C1H56_RS11360 or C1H56_RS19750 or C1H56_RS08895 or C1H56_RS10650 or C1H56_RS13535. MetaNetX MNXR27603.
- ATP + Coenzyme A + Fatty acid (iso-C16:0) ⇌ AMP + fa6coa,Iso-C16:0 CoA Isohexadecanoyl-CoA + Diphosphate in the cytosol. fatty-acid--CoA ligase (ISO16) (EC 6.2.1.3), encoded by C1H56_RS10650 or C1H56_RS13535 or C1H56_RS11360 or C1H56_RS08895 or C1H56_RS19750. MetaNetX MNXR27604.
- ATP + Coenzyme A + Fatty acid (Iso-C17:0) ⇌ AMP + fa11coa, Iso-C17:0 CoA Isoheptadecanoyl-CoA + Diphosphate in the cytosol. fatty-acid--CoA ligase (ISO17) (EC 6.2.1.3), encoded by C1H56_RS08895 or C1H56_RS19750 or C1H56_RS11360 or C1H56_RS13535 or C1H56_RS10650. MetaNetX MNXR27606.
- Acetoacetyl-CoA + proton + Nicotinamide adenine dinucleotide - reduced ⇌ (S)-3-hydroxybutanoyl-CoA(4-) + Nicotinamide adenine dinucleotide in the cytosol. 3-hydroxyacyl-CoA dehydrogenase (acetoacetyl-CoA) (EC 1.1.1.35), encoded by (C1H56_RS14085 or C1H56_RS04030) and unknown gene. MetaNetX MNXR2899.
- (S)-3-hydroxybutanoyl-CoA(4-) ⇌ crotonoyl-CoA(4-) + Water in the cytosol. 3-hydroxyacyl-CoA dehydratase (3-hydroxybutanoyl-CoA) (EC 4.2.1.17), encoded by C1H56_RS14085 or C1H56_RS04030. MetaNetX MNXR1863.
- 3-Oxohexanoyl-CoA + proton + Nicotinamide adenine dinucleotide - reduced ⇌ (S)-3-Hydroxyhexanoyl-CoA + Nicotinamide adenine dinucleotide in the cytosol. 3-hydroxyacyl-CoA dehydrogenase (3-oxohexanoyl-CoA) (EC 1.1.1.35), encoded by (C1H56_RS14085 or C1H56_RS04030) and unknown gene. MetaNetX MNXR2901.
- 3-Oxooctanoyl-CoA + proton + Nicotinamide adenine dinucleotide - reduced ⇌ (S)-3-Hydroxyoctanoyl-CoA + Nicotinamide adenine dinucleotide in the cytosol. 3-hydroxyacyl-CoA dehydrogenase (3-oxooctanoyl-CoA) (EC 1.1.1.35), encoded by (C1H56_RS04030 or C1H56_RS14085) and unknown gene. MetaNetX MNXR2902.
- (S)-3-Hydroxyoctanoyl-CoA ⇌ Water + trans-Oct-2-enoyl-CoA in the cytosol. 3-hydroxyacyl-CoA dehydratase (3-hydroxyoctanoyl-CoA) (EC 4.2.1.17), encoded by C1H56_RS04030 or C1H56_RS14085. MetaNetX MNXR1867.
- proton + Nicotinamide adenine dinucleotide - reduced + trans-Oct-2-enoyl-CoA → Nicotinamide adenine dinucleotide + Octanoyl-CoA (n-C8:0CoA) in the cytosol. acyl-CoA dehydrogenase (octanoyl-CoA), reversed (EC 1.3.8.7, 1.3.8.8), encoded by C1H56_RS07730 or C1H56_RS10155. MetaNetX MNXR415.
- 3-Oxodecanoyl-CoA + proton + Nicotinamide adenine dinucleotide - reduced ⇌ (S)-3-Hydroxydecanoyl-CoA + Nicotinamide adenine dinucleotide in the cytosol. 3-hydroxyacyl-CoA dehydrogenase (3-oxodecanoyl-CoA) (EC 1.1.1.35), encoded by (C1H56_RS04030 or C1H56_RS14085) and unknown gene. MetaNetX MNXR2903.
- (S)-3-Hydroxydecanoyl-CoA ⇌ trans-Dec-2-enoyl-CoA + Water in the cytosol. 3-hydroxyacyl-CoA dehydratase (3-hydroxydecanoyl-CoA) (EC 4.2.1.17), encoded by C1H56_RS04030 or C1H56_RS14085. MetaNetX MNXR1868.
- trans-Dec-2-enoyl-CoA + proton + Nicotinamide adenine dinucleotide - reduced → Decanoyl-CoA (n-C10:0CoA) + Nicotinamide adenine dinucleotide in the cytosol. acyl-CoA dehydrogenase (decanoyl-CoA), reversed (EC 1.3.8.7, 1.3.8.8), encoded by C1H56_RS10155 or C1H56_RS07730. MetaNetX MNXR417.
- 3-Oxododecanoyl-CoA + proton + Nicotinamide adenine dinucleotide - reduced ⇌ (S)-3-Hydroxydodecanoyl-CoA + Nicotinamide adenine dinucleotide in the cytosol. 3-hydroxyacyl-CoA dehydrogenase (3-oxododecanoyl-CoA) (EC 1.1.1.35), encoded by unknown gene and (C1H56_RS04030 or C1H56_RS14085). MetaNetX MNXR2904.
- (S)-3-Hydroxydodecanoyl-CoA ⇌ trans-Dodec-2-enoyl-CoA + Water in the cytosol. 3-hydroxyacyl-CoA dehydratase (3-hydroxydodecanoyl-CoA) (EC 4.2.1.17), encoded by C1H56_RS14085 or C1H56_RS04030. MetaNetX MNXR1869.
- trans-Dodec-2-enoyl-CoA + proton + Nicotinamide adenine dinucleotide - reduced → Dodecanoyl-CoA (n-C12:0CoA) + Nicotinamide adenine dinucleotide in the cytosol. acyl-CoA dehydrogenase (dodecanoyl-CoA), reversed (EC 1.3.8.7, 1.3.8.8), encoded by C1H56_RS07730 or C1H56_RS10155. MetaNetX MNXR419.
- 3-Oxotetradecanoyl-CoA + proton + Nicotinamide adenine dinucleotide - reduced ⇌ (S)-3-Hydroxytetradecanoyl-CoA + Nicotinamide adenine dinucleotide in the cytosol. 3-hydroxyacyl-CoA dehydrogenase (3-oxotetradecanoyl-CoA) (EC 1.1.1.35), encoded by unknown gene and (C1H56_RS14085 or C1H56_RS04030). MetaNetX MNXR2905.
- (S)-3-Hydroxytetradecanoyl-CoA ⇌ Water + trans-Tetradec-2-enoyl-CoA in the cytosol. 3-hydroxyacyl-CoA dehydratase (3-hydroxytetradecanoyl-CoA) (EC 4.2.1.17), encoded by C1H56_RS04030 or C1H56_RS14085. MetaNetX MNXR1870.
- proton + Nicotinamide adenine dinucleotide - reduced + trans-Tetradec-2-enoyl-CoA → Nicotinamide adenine dinucleotide + Tetradecanoyl-CoA (n-C14:0CoA) in the cytosol. acyl-CoA dehydrogenase (tetradecanoyl-CoA), reversed (EC 1.3.8.7, 1.3.8.8), encoded by C1H56_RS07730 or C1H56_RS10155. MetaNetX MNXR421.
- 3-oxopalmitoyl-CoA(4-) + proton + Nicotinamide adenine dinucleotide - reduced ⇌ (S)-3-Hydroxyhexadecanoyl-CoA + Nicotinamide adenine dinucleotide in the cytosol. 3-hydroxyacyl-CoA dehydrogenase (3-oxohexadecanoyl-CoA) (EC 1.1.1.35), encoded by (C1H56_RS14085 or C1H56_RS04030) and unknown gene. MetaNetX MNXR2906.
- (S)-3-Hydroxyhexadecanoyl-CoA ⇌ Water + trans-Hexadec-2-enoyl-CoA in the cytosol. 3-hydroxyacyl-CoA dehydratase (3-hydroxyhexadecanoyl-CoA) (EC 4.2.1.17), encoded by C1H56_RS14085 or C1H56_RS04030. MetaNetX MNXR1871.
- proton + trans-Hexadec-2-enoyl-CoA + Nicotinamide adenine dinucleotide - reduced → Nicotinamide adenine dinucleotide + Palmitoyl-CoA (n-C16:0CoA) in the cytosol. acyl-CoA dehydrogenase (hexadecanoyl-CoA), irreversible (EC 1.3.8.7, 1.3.8.8), encoded by C1H56_RS07730 or C1H56_RS10155. MetaNetX MNXR423.
- (3S)-3-Hydroxyadipyl-CoA + Nicotinamide adenine dinucleotide → proton + Nicotinamide adenine dinucleotide - reduced + 3-Oxoadipyl-CoA in the cytosol. 3-hydroxyadipyl-CoA dehydrogenase (NADH) (EC 1.1.1.35), encoded by (C1H56_RS14085 or C1H56_RS04030) and unknown gene. MetaNetX MNXR60328.
- 10-methyl-3-hydroxy-dodecanoyl-ACP → 10-methyl-trans-dodec-2-enoyl-ACP + Water in the cytosol. 10-methyl-3-hydroxy-dodecanoyl-ACP hydro-lyase (EC 4.2.1.59), no gene assigned. MetaNetX MNXR27647.
- 10-methyl-trans-dodec-2-enoyl-ACP + proton + Nicotinamide adenine dinucleotide phosphate - reduced → 10-methyl-dodecanoyl-ACP + Nicotinamide adenine dinucleotide phosphate in the cytosol. 10mtddec2eACP[c][e]:nad[c]P+ oxidoreductase (A-specific) (EC 1.3.1.10), no gene assigned. MetaNetX MNXR27648.
- 10-methyl-dodecanoyl-ACP + proton + Malonyl-[acyl-carrier protein] → 12-methyl-3-oxo-tetra-decanoyl-ACP + acyl carrier protein + Carbon dioxide in the cytosol. 10-methyl-dodecanoyl-ACPmalonyl-[acyl-carrier-protein] C-acyltransferase (decarboxylating) (EC 2.3.1.41), encoded by C1H56_RS09075 and C1H56_RS09095. MetaNetX MNXR47558.
- 12-methyl-3-oxo-tetra-decanoyl-ACP + proton + Nicotinamide adenine dinucleotide phosphate - reduced ⇌ 12-methyl-3-hydroxy-tetra-decanoyl-ACP + Nicotinamide adenine dinucleotide phosphate in the cytosol. 12-methyl-3-oxo-tetra-decanoyl-ACPNADP+ oxidoreductase (EC 1.1.1.100), encoded by C1H56_RS09085. MetaNetX MNXR27650.
- 12-methyl-3-hydroxy-tetra-decanoyl-ACP → 12-methyl-trans-tetra-dec-2-enoyl-ACP + Water in the cytosol. 12-methyl-3-hydroxy-tetra-decanoyl-ACP hydro-lyase (EC 4.2.1.59), no gene assigned. MetaNetX MNXR27651.
- 12-methyl-trans-tetra-dec-2-enoyl-ACP + proton + Nicotinamide adenine dinucleotide - reduced → 12-methyl-tetra-decanoyl-ACP + Nicotinamide adenine dinucleotide in the cytosol. 12-methyl-trans-tetra-dec-2-enoyl-ACPNAD+ oxidoreductase (A-specific) (EC 1.3.1.9), no gene assigned. MetaNetX MNXR27711.
- 12-methyl-tetra-decanoyl-ACP + proton + Malonyl-[acyl-carrier protein] → 14-methyl-3-oxo-hexa-decanoyl-ACP + acyl carrier protein + Carbon dioxide in the cytosol. 12-methyl-tetra-decanoyl-ACPmalonyl-[acyl-carrier-protein] C-acyltransferase (decarboxylating) (EC 2.3.1.41), encoded by C1H56_RS09095 and C1H56_RS09075. MetaNetX MNXR47559.
- 14-methyl-3-oxo-hexa-decanoyl-ACP + proton + Nicotinamide adenine dinucleotide phosphate - reduced ⇌ 14-methyl-3-hydroxy-hexa-decanoyl-ACP + Nicotinamide adenine dinucleotide phosphate in the cytosol. 14-methyl-3-oxo-hexa-decanoyl-ACPNADP+ oxidoreductase (EC 1.1.1.100), encoded by C1H56_RS09085. MetaNetX MNXR27654.
- 14-methyl-3-hydroxy-hexa-decanoyl-ACP → 14-methyl-trans-hexa-dec-2-enoyl-ACP + Water in the cytosol. 14-methyl-3-hydroxy-hexa-decanoyl-ACP hydro-lyase (EC 4.2.1.59), no gene assigned. MetaNetX MNXR27655.
- 14-methyl-trans-hexa-dec-2-enoyl-ACP + proton + Nicotinamide adenine dinucleotide phosphate - reduced → 14-methyl-hexa-decanoyl-ACP + Nicotinamide adenine dinucleotide phosphate in the cytosol. 14mtpalm2eACP[c][e]:nad[c]P+ oxidoreductase (A-specific) (EC 1.3.1.10), no gene assigned. MetaNetX MNXR27656.
- acyl carrier protein + Carbon dioxide + Water + Myristoyl-ACP (n-C14:0ACP) + 2 Nicotinamide adenine dinucleotide phosphate → Dodecanoyl-ACP (n-C12:0ACP) + 3 proton + Malonyl-[acyl-carrier protein] + 2 Nicotinamide adenine dinucleotide phosphate - reduced in the cytosol. Fatty-acyl-ACP synthase (n-C14:0ACP), reversed, no gene assigned. MetaNetX MNXR55397.
- Dodecanoyl-ACP (n-C12:0ACP) + proton + Malonyl-[acyl-carrier protein] → 3-Oxotetradecanoyl-[acyl-carrier protein] + acyl carrier protein + Carbon dioxide in the cytosol. 3-oxoacyl-[acyl-carrier-protein] synthase (n-C14:0) (EC 2.3.1.41), encoded by (C1H56_RS09075 and C1H56_RS09095) or C1H56_RS09520. MetaNetX MNXR81382.
- 3-Oxotetradecanoyl-[acyl-carrier protein] + proton + Nicotinamide adenine dinucleotide phosphate - reduced ⇌ (R)-3-Hydroxytetradecanoyl-[acyl-carrier protein] + Nicotinamide adenine dinucleotide phosphate in the cytosol. 3-oxoacyl-[acyl-carrier-protein] reductase (n-C14:0) (EC 1.1.1.100), encoded by C1H56_RS09085. MetaNetX MNXR68185.
- proton + Malonyl-[acyl-carrier protein] + Octanoyl-ACP (n-C8:0ACP) → 3-Oxodecanoyl-[acyl-carrier protein] + acyl carrier protein + Carbon dioxide in the cytosol. 3-oxoacyl-[acyl-carrier-protein] synthase (n-C10:0) (EC 2.3.1.41), encoded by (C1H56_RS09075 and C1H56_RS09095) or C1H56_RS09520. MetaNetX MNXR81380.
- 3-Oxodecanoyl-[acyl-carrier protein] + proton + Nicotinamide adenine dinucleotide phosphate - reduced ⇌ (R)-3-Hydroxydecanoyl-[acyl-carrier protein] + Nicotinamide adenine dinucleotide phosphate in the cytosol. 3-oxoacyl-[acyl-carrier-protein] reductase (n-C10:0) (EC 1.1.1.100), encoded by C1H56_RS09085. MetaNetX MNXR68183.
- 10-methyl-undecanoyl-ACP + proton + Malonyl-[acyl-carrier protein] → 12-methyl-3-oxo-tridecanoyl-ACP + acyl carrier protein + Carbon dioxide in the cytosol. 10-methyl-undecanoyl-ACPmalonyl-[acyl-carrier-protein] C-acyltransferase (decarboxylating) (EC 2.3.1.41), encoded by C1H56_RS09095 and C1H56_RS09075. MetaNetX MNXR47572.
- 12-methyl-3-oxo-tridecanoyl-ACP + proton + Nicotinamide adenine dinucleotide phosphate - reduced ⇌ 12-methyl-3-hydroxy-tridecanoyl-ACP + Nicotinamide adenine dinucleotide phosphate in the cytosol. 12-methyl-3-oxo-tridecanoyl-ACPNADP+ oxidoreductase (EC 1.1.1.100), encoded by C1H56_RS09085. MetaNetX MNXR27700.
- 11-methyl-dodecanoyl-ACP + proton + Malonyl-[acyl-carrier protein] → 13-methyl-3-oxo-tetra-decanoyl-ACP + acyl carrier protein + Carbon dioxide in the cytosol. 11-methyl-dodecanoyl-ACPmalonyl-[acyl-carrier-protein] C-acyltransferase (decarboxylating) (EC 2.3.1.41), encoded by C1H56_RS09095 and C1H56_RS09075. MetaNetX MNXR47565.
- 13-methyl-3-oxo-tetra-decanoyl-ACP + proton + Nicotinamide adenine dinucleotide phosphate - reduced ⇌ 13-methyl-3-hydroxy-tetra-decanoyl-ACP + Nicotinamide adenine dinucleotide phosphate in the cytosol. 13-methyl-3-oxo-tetra-decanoyl-ACPNADP+ oxidoreductase (EC 1.1.1.100), encoded by C1H56_RS09085. MetaNetX MNXR27675.
- 13-methyl-3-hydroxy-tetra-decanoyl-ACP → 13-methyl-trans-tetra-dec-2-enoyl-ACP + Water in the cytosol. 13-methyl-3-hydroxy-tetra-decanoyl-ACP hydro-lyase (EC 4.2.1.59), no gene assigned. MetaNetX MNXR27676.
- 13-methyl-trans-tetra-dec-2-enoyl-ACP + proton + Nicotinamide adenine dinucleotide - reduced → 13-methyl-tetra-decanoyl-ACP + Nicotinamide adenine dinucleotide in the cytosol. 13-methyl-trans-tetra-dec-2-enoyl-ACPNAD+ oxidoreductase (A-specific) (EC 1.3.1.9), no gene assigned. MetaNetX MNXR27717.
- 13-methyl-tetra-decanoyl-ACP + proton + Malonyl-[acyl-carrier protein] → 15-methyl-3-oxo-hexa-decanoyl-ACP + acyl carrier protein + Carbon dioxide in the cytosol. 13-methyl-tetra-decanoyl-ACPmalonyl-[acyl-carrier-protein] C-acyltransferase (decarboxylating) (EC 2.3.1.41), encoded by C1H56_RS09075 and C1H56_RS09095. MetaNetX MNXR47566.
- 15-methyl-3-oxo-hexa-decanoyl-ACP + proton + Nicotinamide adenine dinucleotide phosphate - reduced ⇌ 15-methyl-3-hydroxy-hexa-decanoyl-ACP + Nicotinamide adenine dinucleotide phosphate in the cytosol. 15-methyl-3-oxo-hexa-decanoyl-ACPNADP+ oxidoreductase (EC 1.1.1.100), encoded by C1H56_RS09085. MetaNetX MNXR27679.
- 15-methyl-3-hydroxy-hexa-decanoyl-ACP → 15-methyl-trans-hexa-dec-2-enoyl-ACP + Water in the cytosol. 15-methyl-3-hydroxy-hexa-decanoyl-ACP hydro-lyase (EC 4.2.1.59), no gene assigned. MetaNetX MNXR27680.
- 15-methyl-trans-hexa-dec-2-enoyl-ACP + proton + Nicotinamide adenine dinucleotide phosphate - reduced → 15-methyl-hexa-decanoyl-ACP + Nicotinamide adenine dinucleotide phosphate in the cytosol. 15mtpalm2eACP[c][e]:nad[c]P+ oxidoreductase (A-specific) (EC 1.3.1.10), no gene assigned. MetaNetX MNXR27681.
- Decanoyl-ACP (n-C10:0ACP) + proton + Malonyl-[acyl-carrier protein] → 3-Oxododecanoyl-[acyl-carrier protein] + acyl carrier protein + Carbon dioxide in the cytosol. 3-oxoacyl-[acyl-carrier-protein] synthase (n-C12:0) (EC 2.3.1.41), encoded by (C1H56_RS09075 and C1H56_RS09095) or C1H56_RS09520. MetaNetX MNXR81381.
- 3-Oxododecanoyl-[acyl-carrier protein] + proton + Nicotinamide adenine dinucleotide phosphate - reduced ⇌ (R)-3-Hydroxydodecanoyl-[acyl-carrier protein] + Nicotinamide adenine dinucleotide phosphate in the cytosol. 3-oxoacyl-[acyl-carrier-protein] reductase (n-C12:0) (EC 1.1.1.100), encoded by C1H56_RS09085. MetaNetX MNXR68184.
- 12-methyl-tridecanoyl-ACP + proton + Malonyl-[acyl-carrier protein] → 14-methyl-3-oxo-pentadecanoyl-ACP + acyl carrier protein + Carbon dioxide in the cytosol. 12-methyl-tridecanoyl-ACPmalonyl-[acyl-carrier-protein] C-acyltransferase (decarboxylating) (EC 2.3.1.41), encoded by C1H56_RS09095 and C1H56_RS09075. MetaNetX MNXR47573.
- 14-methyl-3-oxo-pentadecanoyl-ACP + proton + Nicotinamide adenine dinucleotide phosphate - reduced ⇌ 14-methyl-3-hydroxy-pentadecanoyl-ACP + Nicotinamide adenine dinucleotide phosphate in the cytosol. 14-methyl-3-oxo-pentadecanoyl-ACPNADP+ oxidoreductase (EC 1.1.1.100), encoded by C1H56_RS09085. MetaNetX MNXR27704.
- proton + Malonyl-[acyl-carrier protein] + Myristoyl-ACP (n-C14:0ACP) → 3-Oxohexadecanoyl-[acyl-carrier protein] + acyl carrier protein + Carbon dioxide in the cytosol. 3-oxoacyl-[acyl-carrier-protein] synthase (n-C16:0) (EC 2.3.1.41), encoded by (C1H56_RS09075 and C1H56_RS09095) or C1H56_RS09520. MetaNetX MNXR81383.
- 3-Oxohexadecanoyl-[acyl-carrier protein] + proton + Nicotinamide adenine dinucleotide phosphate - reduced ⇌ R-3-hydroxypalmitoyl-[acyl-carrier protein] + Nicotinamide adenine dinucleotide phosphate in the cytosol. 3-oxoacyl-[acyl-carrier-protein] reductase (n-C16:0) (EC 1.1.1.100), encoded by C1H56_RS09085. MetaNetX MNXR68186.
- proton + Malonyl-[acyl-carrier protein] + Palmitoyl-ACP (n-C16:0ACP) → 3-Oxooctadecanoyl-[acyl-carrier protein] + acyl carrier protein + Carbon dioxide in the cytosol. 3-oxoacyl-[acyl-carrier-protein] synthase (n-C18:0) (EC 2.3.1.41), encoded by C1H56_RS09075 and C1H56_RS09095. MetaNetX MNXR79893.
- 3-Oxooctadecanoyl-[acyl-carrier protein] + proton + Nicotinamide adenine dinucleotide phosphate - reduced ⇌ (R)-3-Hydroxyoctadecanoyl-[acyl-carrier protein] + Nicotinamide adenine dinucleotide phosphate in the cytosol. 3-oxoacyl-[acyl-carrier-protein] reductase (n-C18:0) (EC 1.1.1.100), encoded by C1H56_RS09085. MetaNetX MNXR27735.
- 2-methylpropionyl-ACP,isobutyryl-ACP + proton + Malonyl-[acyl-carrier protein] → 4-methyl-3-oxo-pentanoyl-ACP + acyl carrier protein + Carbon dioxide in the cytosol. 2-methylpropionyl-ACPmalonyl-[acyl-carrier-protein] C-acyltransferase (decarboxylating) (EC 2.3.1.41), encoded by C1H56_RS09075 and C1H56_RS09095. MetaNetX MNXR47568.
- 4-methyl-3-oxo-pentanoyl-ACP + proton + Nicotinamide adenine dinucleotide phosphate - reduced ⇌ 4-methyl-3-hydroxy-pentanoyl-ACP + Nicotinamide adenine dinucleotide phosphate in the cytosol. 4-methyl-3-oxo-pentanoyl-ACPNADP+ oxidoreductase (EC 1.1.1.100), encoded by C1H56_RS09085. MetaNetX MNXR27684.
- 3-methylbutanoyl-ACP,isovaleryl-ACP + proton + Malonyl-[acyl-carrier protein] → 5-methyl-3-oxo-hexanoyl-ACP + acyl carrier protein + Carbon dioxide in the cytosol. 3-methylbutanoyl-ACPmalonyl-[acyl-carrier-protein] C-acyltransferase (decarboxylating) (EC 2.3.1.41), encoded by C1H56_RS09075 and C1H56_RS09095. MetaNetX MNXR47561.
- 5-methyl-3-oxo-hexanoyl-ACP + proton + Nicotinamide adenine dinucleotide phosphate - reduced ⇌ 5-methyl-3-hydroxy-hexanoyl-ACP + Nicotinamide adenine dinucleotide phosphate in the cytosol. 5-methyl-3-oxo-hexanoyl-ACPNADP+ oxidoreductase (EC 1.1.1.100), encoded by C1H56_RS09085. MetaNetX MNXR27659.
- 5-methyl-3-hydroxy-hexanoyl-ACP → 5-methyl-trans-hex-2-enoyl-ACP + Water in the cytosol. 5-methyl-3-hydroxy-hexanoyl-ACP hydro-lyase (EC 4.2.1.59), no gene assigned. MetaNetX MNXR27660.
- 5-methyl-trans-hex-2-enoyl-ACP + proton + Nicotinamide adenine dinucleotide phosphate - reduced → 5-methyl-hexanoyl-ACP + Nicotinamide adenine dinucleotide phosphate in the cytosol. 5mthex2eACP[c][e]:nad[c]P+ oxidoreductase (A-specific) (EC 1.3.1.10), no gene assigned. MetaNetX MNXR27661.
- 5-methyl-hexanoyl-ACP + proton + Malonyl-[acyl-carrier protein] → 7-methyl-3-oxo-octanoyl-ACP + acyl carrier protein + Carbon dioxide in the cytosol. 5-methyl-hexanoyl-ACPmalonyl-[acyl-carrier-protein] C-acyltransferase (decarboxylating) (EC 2.3.1.41), encoded by C1H56_RS09095 and C1H56_RS09075. MetaNetX MNXR47562.
- 7-methyl-3-oxo-octanoyl-ACP + proton + Nicotinamide adenine dinucleotide phosphate - reduced ⇌ 7-methyl-3-hydroxy-octanoyl-ACP + Nicotinamide adenine dinucleotide phosphate in the cytosol. 7-methyl-3-oxo-octanoyl-ACPNADP+ oxidoreductase (EC 1.1.1.100), encoded by C1H56_RS09085. MetaNetX MNXR27663.
- 7-methyl-3-hydroxy-octanoyl-ACP → 7-methyl-trans-oct-2-enoyl-ACP + Water in the cytosol. 7-methyl-3-hydroxy-octanoyl-ACP hydro-lyase (EC 4.2.1.59), no gene assigned. MetaNetX MNXR27664.
- 7-methyl-trans-oct-2-enoyl-ACP + proton + Nicotinamide adenine dinucleotide phosphate - reduced → 7-methyl-octanoyl-ACP + Nicotinamide adenine dinucleotide phosphate in the cytosol. 7mtoct2eACP[c][e]:nad[c]P+ oxidoreductase (A-specific) (EC 1.3.1.10), no gene assigned. MetaNetX MNXR27665.
- 7-methyl-octanoyl-ACP + proton + Malonyl-[acyl-carrier protein] → 9-methyl-3-oxo-decanoyl-ACP + acyl carrier protein + Carbon dioxide in the cytosol. 7-methyl-octanoyl-ACPmalonyl-[acyl-carrier-protein] C-acyltransferase (decarboxylating) (EC 2.3.1.41), encoded by C1H56_RS09095 and C1H56_RS09075. MetaNetX MNXR47563.
- 9-methyl-3-oxo-decanoyl-ACP + proton + Nicotinamide adenine dinucleotide phosphate - reduced ⇌ 9-methyl-3-hydroxy-decanoyl-ACP + Nicotinamide adenine dinucleotide phosphate in the cytosol. 9-methyl-3-oxo-decanoyl-ACPNADP+ oxidoreductase (EC 1.1.1.100), encoded by C1H56_RS09085. MetaNetX MNXR27667.
- 9-methyl-3-hydroxy-decanoyl-ACP → 9-methyl-trans-dec-2-enoyl-ACP + Water in the cytosol. 9-methyl-3-hydroxy-decanoyl-ACP hydro-lyase (EC 4.2.1.59), no gene assigned. MetaNetX MNXR27668.
- 9-methyl-trans-dec-2-enoyl-ACP + proton + Nicotinamide adenine dinucleotide - reduced → 9-methyl-decanoyl-ACP + Nicotinamide adenine dinucleotide in the cytosol. 9-methyl-trans-dec-2-enoyl-ACPNAD+ oxidoreductase (A-specific) (EC 1.3.1.9), no gene assigned. MetaNetX MNXR27715.
- 9-methyl-decanoyl-ACP + proton + Malonyl-[acyl-carrier protein] → 11-methyl-3-oxo-dodecanoyl-ACP + acyl carrier protein + Carbon dioxide in the cytosol. 9-methyl-decanoyl-ACPmalonyl-[acyl-carrier-protein] C-acyltransferase (decarboxylating) (EC 2.3.1.41), encoded by C1H56_RS09095 and C1H56_RS09075. MetaNetX MNXR47564.
- 11-methyl-3-oxo-dodecanoyl-ACP + proton + Nicotinamide adenine dinucleotide phosphate - reduced ⇌ 11-methyl-3-hydroxy-dodecanoyl-ACP + Nicotinamide adenine dinucleotide phosphate in the cytosol. 11-methyl-3-oxo-dodecanoyl-ACPNADP+ oxidoreductase (EC 1.1.1.100), encoded by C1H56_RS09085. MetaNetX MNXR27671.
- 11-methyl-3-hydroxy-dodecanoyl-ACP → 11-methyl-trans-dodec-2-enoyl-ACP + Water in the cytosol. 11-methyl-3-hydroxy-dodecanoyl-ACP hydro-lyase (EC 4.2.1.59), no gene assigned. MetaNetX MNXR27672.
- 11-methyl-trans-dodec-2-enoyl-ACP + proton + Nicotinamide adenine dinucleotide - reduced → 11-methyl-dodecanoyl-ACP + Nicotinamide adenine dinucleotide in the cytosol. 11-methyl-trans-dodec-2-enoyl-ACPNAD+ oxidoreductase (A-specific) (EC 1.3.1.9), no gene assigned. MetaNetX MNXR27716.
- 2-methylbutanoyl-ACP,2-methylbutyryl-ACP + proton + Malonyl-[acyl-carrier protein] → 4-methyl-3-oxo-hexanoyl-ACP + acyl carrier protein + Carbon dioxide in the cytosol. 4-methyl-3-oxo-hexanoyl-ACPmalonyl-[acyl-carrier-protein] C-acyltransferase (decarboxylating) (EC 2.3.1.41), encoded by C1H56_RS09095 and C1H56_RS09075. MetaNetX MNXR47554.
- 4-methyl-3-oxo-hexanoyl-ACP + proton + Nicotinamide adenine dinucleotide phosphate - reduced ⇌ 4-methyl-3-hydroxy-hexanoyl-ACP + Nicotinamide adenine dinucleotide phosphate in the cytosol. 4-methyl-3-oxo-hexanoyl-ACPNADP+ oxidoreductase (EC 1.1.1.100), encoded by C1H56_RS09085. MetaNetX MNXR27634.
- 4-methyl-3-hydroxy-hexanoyl-ACP → 4-methyl-trans-hex-2-enoyl-ACP + Water in the cytosol. 4-methyl-3-hydroxy-hexanoyl-ACP hydro-lyase (EC 4.2.1.59), no gene assigned. MetaNetX MNXR27635.
- 4-methyl-trans-hex-2-enoyl-ACP + proton + Nicotinamide adenine dinucleotide phosphate - reduced → 4-methyl-hexanoyl-ACP + Nicotinamide adenine dinucleotide phosphate in the cytosol. 4mthex2eACP[c][e]:nad[c]P+ oxidoreductase (A-specific) (EC 1.3.1.10), no gene assigned. MetaNetX MNXR27636.
- 4-methyl-hexanoyl-ACP + proton + Malonyl-[acyl-carrier protein] → 6-methyl-3-oxo-octanoyl-ACP + acyl carrier protein + Carbon dioxide in the cytosol. 4-methyl-hexanoyl-ACPmalonyl-[acyl-carrier-protein] C-acyltransferase (decarboxylating) (EC 2.3.1.41), encoded by C1H56_RS09075 and C1H56_RS09095. MetaNetX MNXR47555.
- 6-methyl-3-oxo-octanoyl-ACP + proton + Nicotinamide adenine dinucleotide phosphate - reduced ⇌ 6-methyl-3-hydroxy-octanoyl-ACP + Nicotinamide adenine dinucleotide phosphate in the cytosol. 6-methyl-3-oxo-octanoyl-ACPNADP+ oxidoreductase (EC 1.1.1.100), encoded by C1H56_RS09085. MetaNetX MNXR27638.
- 6-methyl-3-hydroxy-octanoyl-ACP → 6-methyl-trans-oct-2-enoyl-ACP + Water in the cytosol. 6-methyl-3-hydroxy-octanoyl-ACP hydro-lyase (EC 4.2.1.59), no gene assigned. MetaNetX MNXR27639.
- 6-methyl-trans-oct-2-enoyl-ACP + proton + Nicotinamide adenine dinucleotide - reduced → 6-methyl-octanoyl-ACP + Nicotinamide adenine dinucleotide in the cytosol. 6-methyl-trans-oct-2-enoyl-ACPNAD+ oxidoreductase (A-specific) (EC 1.3.1.9), no gene assigned. MetaNetX MNXR27708.
- 6-methyl-octanoyl-ACP + proton + Malonyl-[acyl-carrier protein] → 8-methyl-3-oxo-decanoyl-ACP + acyl carrier protein + Carbon dioxide in the cytosol. 6-methyl-octanoyl-ACPmalonyl-[acyl-carrier-protein] C-acyltransferase (decarboxylating) (EC 2.3.1.41), encoded by C1H56_RS09095 and C1H56_RS09075. MetaNetX MNXR47556.
- 8-methyl-3-oxo-decanoyl-ACP + proton + Nicotinamide adenine dinucleotide phosphate - reduced ⇌ 8-methyl-3-hydroxy-decanoyl-ACP + Nicotinamide adenine dinucleotide phosphate in the cytosol. 8-methyl-3-oxo-decanoyl-ACPNADP+ oxidoreductase (EC 1.1.1.100), encoded by C1H56_RS09085. MetaNetX MNXR27642.
- 8-methyl-3-hydroxy-decanoyl-ACP → 8-methyl-trans-dec-2-enoyl-ACP + Water in the cytosol. 8-methyl-3-hydroxy-decanoyl-ACP hydro-lyase (EC 4.2.1.59), no gene assigned. MetaNetX MNXR27643.
- 8-methyl-trans-dec-2-enoyl-ACP + proton + Nicotinamide adenine dinucleotide - reduced → 8-methyl-decanoyl-ACP + Nicotinamide adenine dinucleotide in the cytosol. 8-methyl-trans-dec-2-enoyl-ACPNAD+ oxidoreductase (A-specific) (EC 1.3.1.9), no gene assigned. MetaNetX MNXR27709.
- 8-methyl-decanoyl-ACP + proton + Malonyl-[acyl-carrier protein] → 10-methyl-3-oxo-dodecanoyl-ACP + acyl carrier protein + Carbon dioxide in the cytosol. 8-methyl-decanoyl-ACPmalonyl-[acyl-carrier-protein] C-acyltransferase (decarboxylating) (EC 2.3.1.41), encoded by C1H56_RS09075 and C1H56_RS09095. MetaNetX MNXR47557.
- 10-methyl-3-oxo-dodecanoyl-ACP + proton + Nicotinamide adenine dinucleotide phosphate - reduced ⇌ 10-methyl-3-hydroxy-dodecanoyl-ACP + Nicotinamide adenine dinucleotide phosphate in the cytosol. 10-methyl-3-oxo-dodecanoyl-ACPNADP+ oxidoreductase (EC 1.1.1.100), encoded by C1H56_RS09085. MetaNetX MNXR27646.
- 4-methyl-pentanoyl-ACP + proton + Malonyl-[acyl-carrier protein] → 6-methyl-3-oxo-heptanoyl-ACP + acyl carrier protein + Carbon dioxide in the cytosol. 4-methyl-pentanoyl-ACPmalonyl-[acyl-carrier-protein] C-acyltransferase (decarboxylating) (EC 2.3.1.41), encoded by C1H56_RS09095 and C1H56_RS09075. MetaNetX MNXR47569.
- 6-methyl-3-oxo-heptanoyl-ACP + proton + Nicotinamide adenine dinucleotide phosphate - reduced ⇌ 6-methyl-3-hydroxy-heptanoyl-ACP + Nicotinamide adenine dinucleotide phosphate in the cytosol. 6-methyl-3-oxo-heptanoyl-ACPNADP+ oxidoreductase (EC 1.1.1.100), encoded by C1H56_RS09085. MetaNetX MNXR27688.
- Butyryl-ACP (n-C4:0ACP) + proton + Malonyl-[acyl-carrier protein] → 3-Oxohexanoyl-[acyl-carrier protein] + acyl carrier protein + Carbon dioxide in the cytosol. 3-oxoacyl-[acyl-carrier-protein] synthase (n-C6:0) (EC 2.3.1.41), encoded by (C1H56_RS09075 and C1H56_RS09095) or C1H56_RS09520. MetaNetX MNXR81385.
- 3-Oxohexanoyl-[acyl-carrier protein] + proton + Nicotinamide adenine dinucleotide phosphate - reduced ⇌ (R)-3-Hydroxyhexanoyl-[acyl-carrier protein] + Nicotinamide adenine dinucleotide phosphate in the cytosol. 3-oxoacyl-[acyl-carrier-protein] reductase (n-C6:0) (EC 1.1.1.100), encoded by C1H56_RS09085. MetaNetX MNXR68190.
- 6-methyl-heptanoyl-ACP + proton + Malonyl-[acyl-carrier protein] → 8-methyl-3-oxo-nonanoyl-ACP + acyl carrier protein + Carbon dioxide in the cytosol. 6-methyl-heptanoyl-ACPmalonyl-[acyl-carrier-protein] C-acyltransferase (decarboxylating) (EC 2.3.1.41), encoded by C1H56_RS09075 and C1H56_RS09095. MetaNetX MNXR47570.
- 8-methyl-3-oxo-nonanoyl-ACP + proton + Nicotinamide adenine dinucleotide phosphate - reduced ⇌ 8-methyl-3-hydroxy-nonanoyl-ACP + Nicotinamide adenine dinucleotide phosphate in the cytosol. 8-methyl-3-oxo-nonanoyl-ACPNADP+ oxidoreductase (EC 1.1.1.100), encoded by C1H56_RS09085. MetaNetX MNXR27692.
- proton + Hexanoyl-ACP (n-C6:0ACP) + Malonyl-[acyl-carrier protein] → 3-Oxooctanoyl-[acyl-carrier protein] + acyl carrier protein + Carbon dioxide in the cytosol. 3-oxoacyl-[acyl-carrier-protein] synthase (n-C8:0) (EC 2.3.1.41), encoded by (C1H56_RS09075 and C1H56_RS09095) or C1H56_RS09520. MetaNetX MNXR81386.
- 3-Oxooctanoyl-[acyl-carrier protein] + proton + Nicotinamide adenine dinucleotide phosphate - reduced ⇌ (R)-3-Hydroxyoctanoyl-[acyl-carrier protein] + Nicotinamide adenine dinucleotide phosphate in the cytosol. 3-oxoacyl-[acyl-carrier-protein] reductase (n-C8:0) (EC 1.1.1.100), encoded by C1H56_RS09085. MetaNetX MNXR68191.
- 8-methyl-nonanoyl-ACP + proton + Malonyl-[acyl-carrier protein] → 10-methyl-3-oxo-undecanoyl-ACP + acyl carrier protein + Carbon dioxide in the cytosol. 8-methyl-nonanoyl-ACPmalonyl-[acyl-carrier-protein] C-acyltransferase (decarboxylating) (EC 2.3.1.41), encoded by C1H56_RS09095 and C1H56_RS09075. MetaNetX MNXR47571.
- 10-methyl-3-oxo-undecanoyl-ACP + proton + Nicotinamide adenine dinucleotide phosphate - reduced ⇌ 10-methyl-3-hydroxy-undecanoyl-ACP + Nicotinamide adenine dinucleotide phosphate in the cytosol. 10-methyl-3-oxo-undecanoyl-ACPNADP+ oxidoreductase (EC 1.1.1.100), encoded by C1H56_RS09085. MetaNetX MNXR27696.
- Acetyl-ACP + proton + Malonyl-[acyl-carrier protein] → acyl carrier protein + Acetoacetyl-ACP + Carbon dioxide in the cytosol. beta-ketoacyl-ACP synthase (EC 2.3.1.41), encoded by (C1H56_RS09075 and C1H56_RS09095) or C1H56_RS09520. MetaNetX MNXR83172.
- Acetoacetyl-ACP + proton + Nicotinamide adenine dinucleotide phosphate - reduced ⇌ (3R)-3-Hydroxyacyl-[acyl-carrier protein] + Nicotinamide adenine dinucleotide phosphate in the cytosol. 3-oxoacyl-[acyl-carrier-protein] reductase (n-C4:0) (EC 1.1.1.100), encoded by C1H56_RS09085. MetaNetX MNXR74285.